Organism: Lactiplantibacillus mudanjiangensis. Proteins placed by automatic annotation (unreviewed entries).

Member: N-acetylglucosaminyldiphosphoundecaprenol N-acetyl-beta-D-mannosaminyltransferase (EC 2.4.1.187). Genes: MUDAN_MDHGFNIF_00679 (A0A660DYX7)
  UDP-N-acetyl-alpha-D-mannosamine + N-acetyl-alpha-D-glucosaminyl-di-trans,octa-cis-undecaprenyl diphosphate = N-acetyl-beta-D-mannosaminyl-(1->4)-N-acetyl-alpha-D-glucosaminyl di-trans,octa-cis-undecaprenyl diphosphate + UDP + H(+) [RHEA:16053]

Pathway: teichoic acid biosynthesis (cell wall biogenesis) in Lactiplantibacillus mudanjiangensis.
